Protoheme biosynthesis in Flavobacterium nitrogenifigens

Class: Porphyrin-containing compound metabolism. Proteins placed by automatic annotation (unreviewed entries).

Sub-pathway: protoheme from protoporphyrin-IX
Step 1 of 1: protoporphyrin ferrochelatase (EC 4.98.1.1); coproporphyrin ferrochelatase (EC 4.99.1.9). Genes: hemH (SAMN06265220_102741, A0A521CWJ9), hemH (HNP37_001805, A0A7W7IW98), hemH (HNP37_000967, A0A7W7N5T7)
  heme b + 2 H(+) = protoporphyrin IX + Fe(2+) [RHEA:22584]
  Fe-coproporphyrin III + 2 H(+) = coproporphyrin III + Fe(2+) [RHEA:49572]
